Gut microbiome atlas model msp_0302: Phosphonate and phosphinate metabolism
Organism: unclassified Clostridiales 2 (metagenomic species pangenome msp_0302)
3 reactions.
The model file names no subsystems; reactions are grouped by the subsystem or pathway that their identifiers have in BiGG, VMH, KEGG or MetaCyc, so a group may be only a fragment of its pathway.

- CTP + H+ + 2-Trimethylaminoethylphosphonate ⇌ PPi + CMP-2-trimethylaminoethylphosphonate in the cytosol. CTP:choline-phosphate cytidylyltransferase (EC 2.7.7.15), no gene assigned.
- Pyruvate + Ciliatine ⇌ L-Alanine + Phosphonoacetaldehyde in the cytosol. (2-Aminoethyl)phosphonate:pyruvate aminotransferase (EC 2.6.1.37), no gene assigned.
- Acetyl-CoA + Demethylphosphinothricin ⇌ CoA + N-Adpt in the cytosol. acetyl-CoA:demethylphosphinothricin N-acetyltransferase (EC 2.3.1.-, 2.3.1.183), no gene assigned.